# Valine, leucine and isoleucine biosynthesis - Roseicyclus marinus
KEGG pathway rmai00290
Organism: Roseicyclus marinus (Prokaryotes > Bacteria > Alphaproteobacteria > Roseicyclus)
The steps and any description are KEGG's general ones. This genome's genes are matched to them by orthology.
Class: Metabolism > Amino acid metabolism

Valine/isoleucine biosynthesis, pyruvate => valine / 2-oxobutanoate => isoleucine (module M00019, complete in this genome)
Step 1: Pyruvate => (S)-2-Acetolactate. (S)-2-Acetolactate + CO2 <=> 2 Pyruvate (R00226, EC 2.2.1.6). Catalysed by acetolactate synthase I/II/III large subunit: MACH21_12450, MACH21_29810; acetolactate synthase I/III small subunit: ilvH (MACH21_12420).
Step 2: (S)-2-Acetolactate <=> 3-Hydroxy-3-methyl-2-oxobutanoic acid (R05071, EC 1.1.1.86). Catalysed by ketol-acid reductoisomerase: ilvC (MACH21_07840).
Step 3: 3-Hydroxy-3-methyl-2-oxobutanoic acid <=> (R)-2,3-Dihydroxy-3-methylbutanoate. (R)-2,3-Dihydroxy-3-methylbutanoate + NADP+ <=> 3-Hydroxy-3-methyl-2-oxobutanoic acid + NADPH + H+ (R04440, EC 1.1.1.86). Catalysed by ketol-acid reductoisomerase: ilvC.
  Alternative to steps 2-3: (S)-2-Acetolactate => (R)-2,3-Dihydroxy-3-methylbutanoate. (R)-2,3-Dihydroxy-3-methylbutanoate + NADP+ <=> (S)-2-Acetolactate + NADPH + H+ (R04439, EC 1.1.1.86). Catalysed by ketol-acid reductoisomerase: ilvC.
Step 4: (R)-2,3-Dihydroxy-3-methylbutanoate => 3-Methyl-2-oxobutanoic acid. (R)-2,3-Dihydroxy-3-methylbutanoate <=> 3-Methyl-2-oxobutanoic acid + H2O (R04441, EC 4.2.1.9). Catalysed by dihydroxy-acid dehydratase: ilvD (MACH21_33440).
Step 5: 3-Methyl-2-oxobutanoic acid => L-Valine. L-Valine + 2-Oxoglutarate <=> 3-Methyl-2-oxobutanoic acid + L-Glutamate (R01214, EC 2.6.1.42). Catalysed by branched-chain amino acid aminotransferase: ilvE2 (MACH21_03420), ilvE1 (MACH21_33750).
Step 6: New starting compound: 2-Oxobutanoate => (S)-2-Aceto-2-hydroxybutanoate. Pyruvate + 2-Oxobutanoate <=> (S)-2-Aceto-2-hydroxybutanoate + CO2 (R08648, EC 2.2.1.6). Catalysed by acetolactate synthase I/II/III large subunit: MACH21_12450, MACH21_29810; acetolactate synthase I/III small subunit: ilvH.
Step 7: (S)-2-Aceto-2-hydroxybutanoate <=> (R)-3-Hydroxy-3-methyl-2-oxopentanoate (R05069, EC 1.1.1.86). Catalysed by ketol-acid reductoisomerase: ilvC.
Step 8: (R)-3-Hydroxy-3-methyl-2-oxopentanoate <=> (R)-2,3-Dihydroxy-3-methylpentanoate. (R)-2,3-Dihydroxy-3-methylpentanoate + NADP+ <=> (R)-3-Hydroxy-3-methyl-2-oxopentanoate + NADPH + H+ (R05068, EC 1.1.1.86). Catalysed by ketol-acid reductoisomerase: ilvC.
Step 9: (R)-2,3-Dihydroxy-3-methylpentanoate => (S)-3-Methyl-2-oxopentanoic acid. (R)-2,3-Dihydroxy-3-methylpentanoate <=> (S)-3-Methyl-2-oxopentanoic acid + H2O (R05070, EC 4.2.1.9). Catalysed by dihydroxy-acid dehydratase: ilvD.
Step 10: (S)-3-Methyl-2-oxopentanoic acid => L-Isoleucine. L-Isoleucine + 2-Oxoglutarate <=> (S)-3-Methyl-2-oxopentanoic acid + L-Glutamate (R02199, EC 2.6.1.42). Catalysed by branched-chain amino acid aminotransferase: ilvE2, ilvE1.

Leucine biosynthesis, 2-oxoisovalerate => 2-oxoisocaproate (module M00432, complete in this genome)
Step 1: 3-Methyl-2-oxobutanoic acid + Acetyl-CoA => alpha-Isopropylmalate. alpha-Isopropylmalate + CoA <=> Acetyl-CoA + 3-Methyl-2-oxobutanoic acid + H2O (R01213, EC 2.3.3.13). Catalysed by 2-isopropylmalate synthase: leuA (MACH21_09250), MACH21_14170.
Step 2: alpha-Isopropylmalate <=> (2R,3S)-3-Isopropylmalate. alpha-Isopropylmalate <=> 2-Isopropylmaleate + H2O (R03968, EC 4.2.1.33). Catalysed by 3-isopropylmalate/(R)-2-methylmalate dehydratase large subunit: leuC (MACH21_29800); 3-isopropylmalate/(R)-2-methylmalate dehydratase small subunit: leuD (MACH21_29770). Then: (2R,3S)-3-Isopropylmalate <=> 2-Isopropylmaleate + H2O (R04001, EC 4.2.1.33). Catalysed by 3-isopropylmalate/(R)-2-methylmalate dehydratase large subunit: leuC; 3-isopropylmalate/(R)-2-methylmalate dehydratase small subunit: leuD.
Step 3: (2R,3S)-3-Isopropylmalate => 4-Methyl-2-oxopentanoate. (2R,3S)-3-Isopropylmalate + NAD+ <=> (2S)-2-Isopropyl-3-oxosuccinate + NADH + H+ (R04426, EC 1.1.1.85). Catalysed by 3-isopropylmalate dehydrogenase: leuB (MACH21_29740). Then: 4-Methyl-2-oxopentanoate + CO2 <=> (2S)-2-Isopropyl-3-oxosuccinate (R01652). Non-enzymatic.

Isoleucine biosynthesis, pyruvate => 2-oxobutanoate (module M00535, partly present)
Step 1: Pyruvate => (R)-2-Methylmalate. Reaction R07399. No gene is listed for this step.
Step 2: (R)-2-Methylmalate => 2-Methylmaleate. (R)-2-Methylmalate <=> 2-Methylmaleate + H2O (R03896, EC 4.2.1.35). Catalysed by 3-isopropylmalate/(R)-2-methylmalate dehydratase large subunit: leuC; 3-isopropylmalate/(R)-2-methylmalate dehydratase small subunit: leuD.
Step 3: 2-Methylmaleate => D-erythro-3-Methylmalate. 2-Methylmaleate + H2O <=> D-erythro-3-Methylmalate (R03898, EC 4.2.1.35). Catalysed by 3-isopropylmalate/(R)-2-methylmalate dehydratase large subunit: leuC; 3-isopropylmalate/(R)-2-methylmalate dehydratase small subunit: leuD.
Step 4: D-erythro-3-Methylmalate => 2-Oxobutanoate. 2-Oxobutanoate + CO2 + NADH + H+ <=> D-erythro-3-Methylmalate + NAD+ (R00994, EC 1.1.1.85). Catalysed by 3-isopropylmalate dehydrogenase: leuB.

Further reactions
  L-Threonine => 2-Oxobutanoate. L-Threonine <=> 2-Oxobutanoate + Ammonia (R00996, EC 4.3.1.19). Catalysed by threonine dehydratase: MACH21_11970, MACH21_20870, ilvA (MACH21_33510), MACH21_06340.
  L-Leucine <=> 4-Methyl-2-oxopentanoate. L-Leucine + 2-Oxoglutarate <=> 4-Methyl-2-oxopentanoate + L-Glutamate (R01090, EC 2.6.1.42). Catalysed by branched-chain amino acid aminotransferase: ilvE2, ilvE1.

Compounds on the reference map, across all species
Pyruvate; Acetyl-CoA; 2-Oxobutanoate; L-Leucine; 3-Methyl-2-oxobutanoic acid; L-Valine; L-Threonine; 4-Methyl-2-oxopentanoate; L-Isoleucine; (S)-3-Methyl-2-oxopentanoic acid; 2-Methylmaleate; alpha-Isopropylmalate; (R)-2-Methylmalate; 2-Isopropylmaleate; 3-Hydroxy-3-methyl-2-oxobutanoic acid; (2S)-2-Isopropyl-3-oxosuccinate; (R)-2,3-Dihydroxy-3-methylbutanoate; (2R,3S)-3-Isopropylmalate; (S)-2-Aceto-2-hydroxybutanoate; (R)-2,3-Dihydroxy-3-methylpentanoate; (S)-2-Acetolactate; D-erythro-3-Methylmalate; (R)-3-Hydroxy-3-methyl-2-oxopentanoate

Modules complete in this genome
  Valine/isoleucine biosynthesis, pyruvate => valine / 2-oxobutanoate => isoleucine (M00019)
  Isoleucine biosynthesis, threonine => 2-oxobutanoate => isoleucine (M00570)
  Leucine biosynthesis, 2-oxoisovalerate => 2-oxoisocaproate (M00432)

Related pathways
  Glycine, serine and threonine metabolism; Valine, leucine and isoleucine degradation; Pyruvate metabolism
